Organism: Nocardia colli. Proteins placed by automatic annotation (unreviewed entries).

Sub-pathway: 1-deoxy-D-xylulose 5-phosphate from D-glyceraldehyde 3-phosphate and pyruvate
Step 1 of 1: 1-deoxy-D-xylulose-5-phosphate synthase (EC 2.2.1.7). Genes: dxs (F3087_32655, A0A5N0E5N1), dxs (F3087_19335, A0A5N0ECB4)
  D-glyceraldehyde 3-phosphate + pyruvate + H(+) = 1-deoxy-D-xylulose 5-phosphate + CO2 [RHEA:12605]

Pathway: 1-deoxy-D-xylulose 5-phosphate biosynthesis (metabolic intermediate biosynthesis) in Nocardia colli.
